A KEGG organism pathway
Organism: Buttiauxella sp. 3AFRM03 (Prokaryotes > Bacteria > Enterobacteria > Buttiauxella)
The steps and any description are KEGG's general ones. This genome's genes are matched to them by orthology.

Genes
D8682_06110: FliC/FljB family flagellin [K02406]
D8682_01915: type 1 fimbrial protein [K07345]
D8682_04155: fimbrial protein [K07345]
D8682_04170: type 1 fimbrial protein [K07345]
D8682_11355: fimbrial protein [K07345]
D8682_20390: type 1 fimbrial protein [K07345]

The pathway described above: Shigellosis - Buttiauxella sp. 3AFRM03
KEGG pathway buf05131
Class: Human Diseases > Infectious disease: bacterial

Shigellosis, or bacillary dysentery, is an intestinal infection caused by Shigella, a genus of enterobacteria. Shigella are potential food-borne pathogens that are capable of colonizing the intestinal epithelium by exploiting epithelial-cell functions and circumventing the host innate immune response. During basolateral entry into the host-cell cytoplasm, Shigella deliver a subset of effectors into the host cells through the type III secretion system. The effectors induce membrane ruffling through the stimulation of the Rac1-WAVE-Arp2/3 pathway, enabling bacterial entry into the epithelial cells. During multiplication within the cells, Shigella secrete another subset of effectors. VirG induces actin polymerization at one pole of the bacteria, allowing the bacteria to spread intracellularly and to infect adjacent cells. OspF, OspG and IpaH(9.8) downregulate the production of proinflammatory cytokines such as IL-8, helping bacteria circumvent the innate immune response.
